# Inositol phosphate metabolism - Mycobacterium cookii
KEGG pathway mcoo00562
Organism: Mycobacterium cookii (Prokaryotes > Bacteria > Actinomycetota > Mycobacterium)
The steps and any description are KEGG's general ones. This genome's genes are matched to them by orthology.
Class: Metabolism > Carbohydrate metabolism

[Reactions]
* 1D-myo-Inositol 3-phosphate => myo-Inositol. 1D-myo-Inositol 3-phosphate + H2O <=> myo-Inositol + Orthophosphate (R01187, EC 3.1.3.25). Catalysed by myo-inositol-1(or 4)-monophosphatase: suhB (MCOO_02490), impA (MCOO_06120).
* Inositol 1-phosphate => myo-Inositol. Inositol 1-phosphate + H2O <=> myo-Inositol + Orthophosphate (R01185, EC 3.1.3.25). Catalysed by myo-inositol-1(or 4)-monophosphatase: suhB, impA.
* 3-Oxopropanoate => Acetyl-CoA. 3-Oxopropanoate + CoA + NAD+ <=> Acetyl-CoA + CO2 + NADH + H+ (R00705, EC 1.2.1.18, 1.2.1.27). Catalysed by malonate-semialdehyde dehydrogenase (acetylating) / methylmalonate-semialdehyde dehydrogenase: mmsA (MCOO_42470).
* 3-Oxopropanoate => Acetyl-CoA. 3-Oxopropanoate + CoA + NADP+ <=> Acetyl-CoA + CO2 + NADPH + H+ (R00706, EC 1.2.1.18). Catalysed by malonate-semialdehyde dehydrogenase (acetylating) / methylmalonate-semialdehyde dehydrogenase: mmsA.
* Glycerone phosphate => D-Glyceraldehyde 3-phosphate. D-Glyceraldehyde 3-phosphate <=> Glycerone phosphate (R01015, EC 5.3.1.1). Catalysed by triosephosphate isomerase (TIM): tpiA (MCOO_04810).
* myo-Inositol 4-phosphate => myo-Inositol. myo-Inositol 4-phosphate + H2O <=> myo-Inositol + Orthophosphate (R01186, EC 3.1.3.25). Catalysed by myo-inositol-1(or 4)-monophosphatase: suhB, impA.
* D-Glucose 6-phosphate <=> 1D-myo-Inositol 3-phosphate (R07324, EC 5.5.1.4). Catalysed by myo-inositol-1-phosphate synthase: MCOO_31880.
* 1-Keto-D-chiro-inositol <=> 2,4,6/3,5-Pentahydroxycyclohexanone (R09952, EC 5.3.99.11). Catalysed by 2-keto-myo-inositol isomerase: MCOO_22950.

[Other genes on the map]
* sapM (MCOO_44050): acid phosphatase [K21302; EC 3.1.3.64]
